# Glycerophospholipid metabolism - Bifidobacterium coryneforme
KEGG pathway bcor00564
Organism: Bifidobacterium coryneforme (Prokaryotes > Bacteria > Actinomycetota > Bifidobacterium)
Derived from the reference map by orthology, which does not show that the pathway is active here.
Class: Metabolism > Lipid metabolism

Reactions
* Phosphatidate => CDP-diacylglycerol. CTP + Phosphatidate <=> Diphosphate + CDP-diacylglycerol (R01799, EC 2.7.7.41). Catalysed by phosphatidate cytidylyltransferase: BCOR_0622.
* sn-Glycerol 3-phosphate <=> Glycerone phosphate. sn-Glycerol 3-phosphate + NAD+ <=> Glycerone phosphate + NADH + H+ (R00842, EC 1.1.1.94). Catalysed by glycerol-3-phosphate dehydrogenase (NAD(P)+): BCOR_0260.
* 1-Acyl-sn-glycerol 3-phosphate => Phosphatidate. Phosphatidate + CoA <=> 1-Acyl-sn-glycerol 3-phosphate + Acyl-CoA (R02241, EC 2.3.1.51). Catalysed by 1-acyl-sn-glycerol-3-phosphate acyltransferase: BCOR_0542.
* sn-Glycerol 3-phosphate <=> Glycerone phosphate. sn-Glycerol 3-phosphate + NADP+ <=> Glycerone phosphate + NADPH + H+ (R00844, EC 1.1.1.94). Catalysed by glycerol-3-phosphate dehydrogenase (NAD(P)+): BCOR_0260.
* CDP-diacylglycerol => Phosphatidylglycerophosphate. CDP-diacylglycerol + sn-Glycerol 3-phosphate <=> CMP + Phosphatidylglycerophosphate (R01801, EC 2.7.8.5). Catalysed by CDP-diacylglycerol---glycerol-3-phosphate 3-phosphatidyltransferase: BCOR_0532.
* CDP-diacylglycerol + Phosphatidylglycerol => Cardiolipin. Phosphatidylglycerol + CDP-diacylglycerol <=> Cardiolipin + CMP (R02030, EC 2.7.8.41). Catalysed by cardiolipin synthase (CMP-forming): BCOR_0632.

Other genes on the map
* BCOR_0107: PldB Lysophospholipase L2 [K01048; EC 3.1.1.5]
